L-lysine biosynthesis via DAP pathway in Formosimonas limnophila

Class: Amino-acid biosynthesis. Proteins placed by automatic annotation (unreviewed entries).

Sub-pathway: (S)-tetrahydrodipicolinate from L-aspartate
Step 1 of 4: aspartate kinase (EC 2.7.2.4). Genes: GCM10009007_00860 (A0A8J3CLL7)
  L-aspartate + ATP = 4-phospho-L-aspartate + ADP [RHEA:23776]
Step 2 of 4: aspartate-semialdehyde dehydrogenase (EC 1.2.1.11). Genes: asd (GCM10009007_04380, A0A8J3G094)
  L-aspartate 4-semialdehyde + phosphate + NADP(+) = 4-phospho-L-aspartate + NADPH + H(+) [RHEA:24284]
Step 3 of 4: 4-hydroxy-tetrahydrodipicolinate synthase (EC 4.3.3.7). Genes: dapA (GCM10009007_03580, A0A8J3FZ81)
  L-aspartate 4-semialdehyde + pyruvate = (2S,4S)-4-hydroxy-2,3,4,5-tetrahydrodipicolinate + H2O + H(+) [RHEA:34171]
Step 4 of 4: 4-hydroxy-tetrahydrodipicolinate reductase (EC 1.17.1.8). Genes: dapB (GCM10009007_17880, A0A8J3G0W8)
  (S)-2,3,4,5-tetrahydrodipicolinate + NADP(+) + H2O = (2S,4S)-4-hydroxy-2,3,4,5-tetrahydrodipicolinate + NADPH + H(+) [RHEA:35331]
  (S)-2,3,4,5-tetrahydrodipicolinate + NAD(+) + H2O = (2S,4S)-4-hydroxy-2,3,4,5-tetrahydrodipicolinate + NADH + H(+) [RHEA:35323]

Sub-pathway: LL-2,6-diaminopimelate from (S)-tetrahydrodipicolinate (succinylase route)
Step 1 of 3: 2,3,4,5-tetrahydropyridine-2,6-dicarboxylate N-succinyltransferase (EC 2.3.1.117). Genes: dapD (GCM10009007_14380, A0A8J3G034)
  (S)-2,3,4,5-tetrahydrodipicolinate + succinyl-CoA + H2O = (S)-2-succinylamino-6-oxoheptanedioate + CoA [RHEA:17325]
Step 3 of 3: succinyl-diaminopimelate desuccinylase (EC 3.5.1.18). Genes: dapE (GCM10009007_07310, A0A8J3CMK2)
  N-succinyl-(2S,6S)-2,6-diaminopimelate + H2O = (2S,6S)-2,6-diaminopimelate + succinate [RHEA:22608]

Sub-pathway: DL-2,6-diaminopimelate from LL-2,6-diaminopimelate
Step 1 of 1: diaminopimelate epimerase (EC 5.1.1.7). Genes: dapF (GCM10009007_08820, A0A8J3CM61)
  (2S,6S)-2,6-diaminopimelate = meso-2,6-diaminopimelate [RHEA:15393]

Sub-pathway: L-lysine from DL-2,6-diaminopimelate
Step 1 of 1: diaminopimelate decarboxylase (EC 4.1.1.20). Genes: lysA (GCM10009007_18030, A0A8J3G0X1)
  meso-2,6-diaminopimelate + H(+) = L-lysine + CO2 [RHEA:15101]
